Alanine, aspartate and glutamate metabolism in Plantibacter sp. Leaf1
Subsystem of Plantibacter_sp__Leaf1_SEED_model (roschlec/phdproject), a genome-scale metabolic model of Plantibacter sp. Leaf1. It holds 13 reactions and 27 genes.
The model file names no subsystems; reactions are grouped by the subsystem or pathway that their identifiers have in BiGG, VMH, KEGG or MetaCyc, so a group may be only a fragment of its pathway.

1. N-Acetyl-L-aspartate amidohydrolase, EC 3.5.1.15
   H2O + N-Acetyl-L-aspartate <=> Acetate + L-Aspartate  (cytosol_0)
   Genes: fig|1735669.4.peg.2965

2. L-Aspartic acid:oxygen oxidoreductase (deaminating), EC 1.4.3.16, 1.4.3.2
   H2O + O2 + L-Aspartate => NH3 + H2O2 + Oxaloacetate  (cytosol_0)
   Genes: fig|1735669.4.peg.2091

3. L-Aspartate:2-oxoglutarate aminotransferase, EC 2.6.1.1
   2-Oxoglutarate + L-Aspartate <=> L-Glutamate + Oxaloacetate  (cytosol_0)
   Genes: fig|1735669.4.peg.2913 or fig|1735669.4.peg.816 or fig|1735669.4.peg.2037 or fig|1735669.4.peg.71 or fig|1735669.4.peg.2610 or fig|1735669.4.peg.1180

4. L glutamine D fructose 6 phosphate isomerase deaminating, EC 2.6.1.16
   L-Glutamine + D-fructose-6-phosphate <=> L-Glutamate + D-Glucosamine phosphate  (cytosol_0)
   Genes: fig|1735669.4.peg.2374

5. S 1 pyrroline 5 carboxylate NAD plus oxidoreductase, EC 1.5.1.12
   2 H2O + NAD + 1-Pyrroline-5-carboxylate <=> NADH + L-Glutamate + H+  (cytosol_0)
   Genes: fig|1735669.4.peg.988 or fig|1735669.4.peg.3531

6. 4-Aminobutanoate:2-oxoglutarate aminotransferase, EC 2.6.1.19
   2-Oxoglutarate + GABA <=> L-Glutamate + 4-Oxobutanoate  (cytosol_0)
   Genes: fig|1735669.4.peg.3167 or fig|1735669.4.peg.2649 or fig|1735669.4.peg.3219

7. L-Glutamate:ammonia ligase (ADP-forming), EC 6.3.1.2
   ATP + NH3 + L-Glutamate => ADP + Phosphate + L-Glutamine + H+  (cytosol_0)
   Genes: fig|1735669.4.peg.805 or fig|1735669.4.peg.1599 or fig|1735669.4.peg.1601

8. L-Glutamate:NADP+ oxidoreductase (transaminating), EC 1.4.1.13
   NADP + 2 L-Glutamate <=> NADPH + 2-Oxoglutarate + L-Glutamine + H+  (cytosol_0)
   Genes: fig|1735669.4.peg.1493 and (fig|1735669.4.peg.1494 or fig|1735669.4.peg.3020)

9. L-Citrulline:L-aspartate ligase (AMP-forming), EC 6.3.4.5
   ATP + L-Aspartate + Citrulline <=> PPi + AMP + 2 H+ + L-Argininosuccinate  (cytosol_0)
   Genes: fig|1735669.4.peg.916

10. 2 Nomega L argininosuccinate arginine lyase fumarate forming, EC 4.3.2.1
   L-Argininosuccinate <=> L-Arginine + Fumarate  (cytosol_0)
   Genes: fig|1735669.4.peg.3360

11. L-Aspartate ammonia-lyase, EC 3.5.1.38, 4.3.1.1
   L-Aspartate <=> NH3 + Fumarate  (cytosol_0)
   Genes: fig|1735669.4.peg.3277

12. Carbon dioxide ammonia ligase ADP forming carbamate phosphorylating, EC 6.3.4.16, 6.3.4.16-
   H2O + 2 ATP + CO2 + NH3 <=> 2 ADP + Phosphate + 3 H+ + Carbamoylphosphate  (cytosol_0)
   Genes: fig|1735669.4.peg.1265 or fig|1735669.4.peg.2813

13. L-Alanine:NAD+ oxidoreductase (deaminating), EC 1.4.1.1
   H2O + NAD + L-Alanine <=> NADH + NH3 + Pyruvate + H+  (cytosol_0)
   Genes: fig|1735669.4.peg.2225 or fig|1735669.4.peg.2042